UDP-N-acetyl-D-glucosamine biosynthesis I

Organism: Yersinia pestis CO92
Source: YPES214092Cyc 21.5 (computationally predicted pathway/genome database)

Identifier: UDPNAGSYN-PWY
Synonyms: UDP-N-acetyl-D-glucosamine biosynthesis
Pathway class: UDP-N-acetyl-D-glucosamine Biosynthesis
Linked pathways: D-glucosamine 6-phosphate -> a [PTS enzyme I]-Nπ-phospho-L-histidine [in] + D-glucosamine [out] => D-glucosamine 6-phosphate [in] + a [PTS enzyme I]-L-histidine [in]
Evidence: computational

Reaction steps:
1. β-D-glucose 6-phosphate <=> β-D-fructofuranose 6-phosphate (EC 5.3.1.9; PGLUCISOM-RXN)
   enzyme: glucose-6-phosphate isomerase, encoded by pgi (YPO3718)
2. β-D-fructofuranose 6-phosphate + L-glutamine <=> D-glucosamine 6-phosphate + L-glutamate (EC 2.6.1.16; L-GLN-FRUCT-6-P-AMINOTRANS-RXN)
   enzyme: glucosamine--fructose-6-phosphate aminotransferase, encoded by glmS (YPO4118)
3. D-glucosamine 6-phosphate => D-glucosamine 1-phosphate (EC 5.4.2.10; 5.4.2.10-RXN)
   enzyme: phosphoglucosamine mutase, encoded by glmM (YPO3500)
4. D-glucosamine 1-phosphate + acetyl-CoA => H+ + N-acetyl-α-D-glucosamine 1-phosphate + coenzyme A (EC 2.3.1.157; 2.3.1.157-RXN)
   no enzyme is linked to this step in the database
5. H+ + N-acetyl-α-D-glucosamine 1-phosphate + UTP => UDP-N-acetyl-α-D-glucosamine + diphosphate (EC 2.7.7.23; NAG1P-URIDYLTRANS-RXN)
   enzyme: bifunctional N-acetylglucosamine-1-phosphate uridyltransferase/glucosamine-1-phosphate acetyltransferase, encoded by glmU (YPO4119)

Genes (4): pgi, glmS, glmM, glmU
